Glycine biosynthesis in Legionella feeleii

Class: Amino-acid biosynthesis. Proteins placed by automatic annotation (unreviewed entries).

Sub-pathway: glycine from L-serine
Step 1 of 1: glycine hydroxymethyltransferase (EC 2.1.2.1). Genes: glyA (Lfee_0067, A0A0W0UAU4)
  (6R)-5,10-methylene-5,6,7,8-tetrahydrofolate + glycine + H2O = (6S)-5,6,7,8-tetrahydrofolate + L-serine [RHEA:15481]
